Organism: Oryza sativa Kitaake
Source: MapMan bin assignment (PLAZA 5.0)

Genes assigned to this bin (1):
- OsKitaake09g044700

MapMan bin: RNA biosynthesis > RNA polymerase II-dependent transcription > transcription co-activation > MEDIATOR complex > other components > component MED25
Identifier: 15.3.4.4.5.1
Parent bin: RNA biosynthesis > RNA polymerase II-dependent transcription > transcription co-activation > MEDIATOR complex > other components
